Organism: Trinickia caryophylli. Proteins placed by automatic annotation (unreviewed entries).

Sub-pathway: 5-aminolevulinate from L-glutamyl-tRNA(Glu)
Step 1 of 2: glutamyl-tRNA reductase (EC 1.2.1.70). Genes: hemA (SAMN06295900_10728, A0A1X7F193)
  (S)-4-amino-5-oxopentanoate + tRNA(Glu) + NADP(+) = L-glutamyl-tRNA(Glu) + NADPH + H(+) [RHEA:12344]
Step 2 of 2: glutamate-1-semialdehyde 2,1-aminomutase (EC 5.4.3.8). Genes: hemL (SAMN06295900_101499, A0A1X7CJS2)
  (S)-4-amino-5-oxopentanoate = 5-aminolevulinate [RHEA:14265]

Sub-pathway: coproporphyrinogen-III from 5-aminolevulinate
Step 1 of 4: porphobilinogen synthase (EC 4.2.1.24). Genes: SAMN06295900_107183 (A0A1X7F6H5)
  2 5-aminolevulinate = porphobilinogen + 2 H2O + H(+) [RHEA:24064]
Step 2 of 4: hydroxymethylbilane synthase (EC 2.5.1.61). Genes: hemC (SAMN06295900_11951, A0A1X7GYV7)
  4 porphobilinogen + H2O = hydroxymethylbilane + 4 NH4(+) [RHEA:13185]
Step 4 of 4: uroporphyrinogen decarboxylase (EC 4.1.1.37). Genes: hemE (SAMN06295900_11783, A0A1X7GQP7)
  uroporphyrinogen III + 4 H(+) = coproporphyrinogen III + 4 CO2 [RHEA:19865]

Sub-pathway: protoporphyrinogen-IX from coproporphyrinogen-III (AdoMet route)
Step 1 of 1: coproporphyrinogen dehydrogenase (EC 1.3.98.3). Genes: SAMN06295900_11167 (A0A1X7FSN2)
  coproporphyrinogen III + 2 S-adenosyl-L-methionine = protoporphyrinogen IX + 2 5'-deoxyadenosine + 2 L-methionine + 2 CO2 [RHEA:15425]

Sub-pathway: protoporphyrinogen-IX from coproporphyrinogen-III (O2 route)
Step 1 of 1: coproporphyrinogen oxidase (EC 1.3.3.3). Genes: hemF (SAMN06295900_11868, A0A1X7GUV7)
  coproporphyrinogen III + O2 + 2 H(+) = protoporphyrinogen IX + 2 CO2 + 2 H2O [RHEA:18257]

Sub-pathway: protoporphyrin-IX from protoporphyrinogen-IX
Step 1 of 1. Genes: SAMN06295900_10199 (A0A1X7CAZ3), SAMN06295900_103231 (A0A1X7DHV5)
  protoporphyrinogen IX + 3 A = protoporphyrin IX + 3 AH2 [RHEA:62000]

Pathway: protoporphyrin-IX biosynthesis (porphyrin-containing compound metabolism) in Trinickia caryophylli.
